Streptomyces sp. WP-1
=====================

Carbohydrate-active enzymes of this genome, by CAZy family (locus or protein name [GenBank protein]).
Taxonomy ID: 3041497
Lineage: cellular organisms; Bacteria; Bacillati; Actinomycetota; Actinomycetes; Kitasatosporales; Streptomycetaceae; Streptomyces; unclassified Streptomyces
Glycoside Hydrolases (GH) in 98 proteins; GlycosylTransferases (GT) in 57 proteins; Polysaccharide Lyases (PL) in 2 proteins; Carbohydrate Esterases (CE) in 7 proteins; Auxiliary Activitys (AA) in 1 proteins; Carbohydrate-Binding Modules (CBM) in 38 proteins

GH1 (3): QHG49_22230 [WKE71537.1]; QHG49_23600 [WKE71781.1]; QHG49_06440 [WKE68689.1]
GH2 (2): QHG49_07905 [WKE68950.1]; QHG49_03395 [WKE68130.1]
GH3 (3): QHG49_30640 [WKE73061.1]; QHG49_08590 [WKE69080.1]; QHG49_22420 [WKE73894.1]
GH4 (2): QHG49_22925 [WKE71660.1]; QHG49_06335 [WKE68669.1]
GH5 (1): QHG49_00830 [WKE67679.1]
GH13 (9): QHG49_17035 [WKE70619.1]; QHG49_25040 [WKE72045.1]; QHG49_11475 [WKE69616.1]; QHG49_11480 (TreS) [WKE69617.1]; QHG49_08075 (TreY) [WKE68982.1]; QHG49_25035 [WKE72044.1]; QHG49_01015 [WKE67714.1]; QHG49_03110 (TreS) [WKE68079.1]; QHG49_03105 [WKE68078.1]
GH13+CBM41+CBM41+CBM48+GH13 (1): QHG49_25045 (PulA) [WKE73923.1]
GH15 (2): QHG49_27305 [WKE73945.1]; QHG49_32375 [WKE73370.1]
GH16 (1): QHG49_01915 [WKE73667.1]
GH16+CBM13 (1): QHG49_31815 [WKE73272.1]
GH16+CBM13+CBM13 (1): QHG49_00655 [WKE67646.1]
GH18 (1): QHG49_23725 [WKE71804.1]
GH18+CBM13 (1): QHG49_00645 [WKE67644.1]
GH18+CBM16 (2): QHG49_31205 [WKE73163.1]; QHG49_02050 [WKE67890.1]
GH18+CBM5 (1): QHG49_32555 [WKE73401.1]
GH20 (3): QHG49_13925 [WKE73792.1]; QHG49_22290 [WKE71548.1]; QHG49_21655 [WKE71436.1]
GH23 (1): QHG49_18735 [WKE73850.1]
GH25 (3): QHG49_11345 [WKE69594.1]; QHG49_12155 [WKE69736.1]; QHG49_02685 [WKE68008.1]
GH30+CBM13 (1): QHG49_10990 [WKE69526.1]
GH31 (1): QHG49_29290 [WKE72812.1]
GH33 (2): QHG49_23630 [WKE71787.1]; QHG49_06625 [WKE68719.1]
GH35 (2): QHG49_26135 [WKE72251.1]; QHG49_24020 [WKE71856.1]
GH38 (1): QHG49_00840 [WKE67681.1]
GH39 (1): QHG49_27555 [WKE72502.1]
GH46 (1): QHG49_02760 [WKE68023.1]
GH54+CBM13+CBM13 (1): QHG49_01490 [WKE67798.1]
GH63 (1): QHG49_23780 [WKE71814.1]
GH64 (1): QHG49_02975 [WKE68059.1]
GH65 (2): QHG49_32305 [WKE73357.1]; QHG49_01910 [WKE67865.1]
GH75 (2): QHG49_31430 [WKE73992.1]; QHG49_06655 [WKE68724.1]
GH76 (1): QHG49_00325 [WKE67582.1]
GH77 (1): QHG49_22970 (MalQ) [WKE71668.1]
GH85 (1): QHG49_00835 [WKE67680.1]
GH87+CBM32 (1): QHG49_01010 [WKE67713.1]
GH92 (2): QHG49_04495 [WKE68338.1]; QHG49_06550 [WKE68706.1]
GH114 (2): QHG49_31965 [WKE73301.1]; QHG49_32945 [WKE73468.1]
GH135 (2): QHG49_00685 [WKE67651.1]; QHG49_02700 [WKE68011.1]
GH136 (1): QHG49_32800 [WKE73443.1]
GH171 (2): QHG49_10415 [WKE69420.1]; QHG49_27700 [WKE72531.1]
GH176 (1): QHG49_23775 [WKE71813.1]
GH178 (1): QHG49_24505 [WKE71944.1]
GH184 (1): QHG49_12930 [WKE69883.1]
GHnc (9): QHG49_07400 [WKE73729.1]; QHG49_13265 [WKE69947.1]; QHG49_12715 [WKE69842.1]; QHG49_14115 [WKE70097.1]; QHG49_26235 [WKE72267.1]; QHG49_20540 [WKE71237.1]; QHG49_24425 [WKE71930.1]; QHG49_27140 [WKE72432.1]; QHG49_15035 [WKE70260.1]
GHnc+CBM50 (4): QHG49_20795 [WKE71283.1]; QHG49_20790 [WKE71282.1]; QHG49_27410 [WKE72477.1]; QHG49_04510 [WKE68340.1]
GT1 (3): QHG49_09310 [WKE69212.1]; QHG49_29700 [WKE72884.1]; QHG49_01675 [WKE73662.1]
GT2 (16): QHG49_21510 [WKE71411.1]; QHG49_27575 [WKE72506.1]; QHG49_31100 [WKE73143.1]; QHG49_21195 [WKE71357.1]; QHG49_13855 [WKE70050.1]; QHG49_31525 [WKE73217.1]; QHG49_28260 [WKE72633.1]; QHG49_23305 [WKE71730.1]; QHG49_21445 [WKE71401.1]; QHG49_21515 [WKE71412.1]; QHG49_17560 [WKE70715.1]; QHG49_21505 [WKE71410.1]; QHG49_18205 [WKE70832.1]; QHG49_29110 [WKE72781.1]; QHG49_21480 [WKE73882.1]; QHG49_02335 [WKE67944.1]
GT4 (11): QHG49_29170 [WKE73965.1]; QHG49_12730 [WKE69844.1]; QHG49_25495 [WKE72131.1]; QHG49_24495 [WKE71942.1]; QHG49_31550 [WKE73222.1]; QHG49_19095 (MshA) [WKE70979.1]; QHG49_28595 [WKE72685.1]; QHG49_27290 [WKE72456.1]; QHG49_09085 [WKE69171.1]; QHG49_29165 [WKE72792.1]; QHG49_02725 (PelF) [WKE68016.1]
GT9 (2): QHG49_31540 [WKE73220.1]; QHG49_31565 [WKE73225.1]
GT20 (1): QHG49_19445 [WKE71046.1]
GT28 (2): QHG49_32060 [WKE73998.1]; QHG49_25745 (MurG) [WKE72180.1]
GT35 (1): QHG49_11470 (GlgP) [WKE69615.1]
GT39 (1): QHG49_20520 [WKE71233.1]
GT51 (5): QHG49_24275 [WKE71903.1]; QHG49_17730 [WKE70746.1]; QHG49_13225 [WKE69939.1]; QHG49_16330 [WKE70495.1]; QHG49_21870 [WKE73885.1]
GT81 (1): QHG49_19450 [WKE71047.1]
GT87 (1): QHG49_24405 [WKE71927.1]
GT119 (4): QHG49_23230 (RodA) [WKE71715.1]; QHG49_12055 [WKE69721.1]; QHG49_25740 (FtsW) [WKE72179.1]; QHG49_17395 [WKE70684.1]
GTnc (9): QHG49_21450 [WKE71402.1]; QHG49_16110 [WKE70455.1]; QHG49_21250 [WKE73879.1]; QHG49_31545 [WKE73221.1]; QHG49_11410 [WKE69605.1]; QHG49_27570 [WKE72505.1]; QHG49_12270 [WKE69757.1]; QHG49_06045 (fragment) [WKE73712.1]; QHG49_05550 [WKE68529.1]
PL8 (1): QHG49_32270 [WKE73353.1]
PL31 (1): QHG49_26265 [WKE73936.1]
CE4 (4): QHG49_07710 [WKE73736.1]; QHG49_32055 (fragment) [WKE73997.1]; QHG49_02095 [WKE67899.1]; QHG49_04405 [WKE68321.1]
CE9 (1): QHG49_19420 (NagA) [WKE71041.1]
CE14 (2): QHG49_12990 (MshB) [WKE69893.1]; QHG49_13500 (McA) [WKE69986.1]
AA10 (1): QHG49_22115 [WKE71518.1]
CBM2 (1): QHG49_07885 [WKE68946.1]
CBM2+GH18 (2): QHG49_22225 [WKE71536.1]; QHG49_11755 [WKE69669.1]
CBM11+GH3 (1): QHG49_10985 [WKE69525.1]
CBM13 (5): QHG49_24650 [WKE71969.1]; QHG49_11500 [WKE69621.1]; QHG49_00640 [WKE67643.1]; QHG49_00680 [WKE67650.1]; QHG49_05280 [WKE68480.1]
CBM16+GH18 (2): QHG49_10315 [WKE69401.1]; QHG49_13365 [WKE69963.1]
CBM32+CBM32+GH55 (1): QHG49_32590 [WKE73407.1]
CBM32+GHnc (1): QHG49_03775 [WKE68201.1]
CBM35 (1): QHG49_19405 [WKE71038.1]
CBM48+GH13 (7): QHG49_11490 (GlgB) [WKE69619.1]; QHG49_11390 (GlgX) [WKE69602.1]; QHG49_08070 (GlgX) [WKE68981.1]; QHG49_08095 (TreZ) [WKE68986.1]; QHG49_33715 (GlgX) [WKE73601.1]; QHG49_03090 (GlgX) [WKE68075.1]; QHG49_03120 (GlgB) [WKE68081.1]
CBM50 (1): QHG49_30200 [WKE72981.1]
CBMnc+GH92 (1): QHG49_08470 [WKE69056.1]